Organism: Turneriella parva DSM 21527. Proteins placed by automatic annotation (unreviewed entries).

Member: 3-methyl-2-oxobutanoate hydroxymethyltransferase (EC 2.1.2.11). Genes: panB (Turpa_3893, I4BB70)
  (6R)-5,10-methylene-5,6,7,8-tetrahydrofolate + 3-methyl-2-oxobutanoate + H2O = 2-dehydropantoate + (6S)-5,6,7,8-tetrahydrofolate [RHEA:11824]

Pathway: tetrahydrofolate biosynthesis (cofactor biosynthesis) in Turneriella parva DSM 21527.
